L-proline biosynthesis in Sphingomonas ginsenosidivorax

Class: Amino-acid biosynthesis. Proteins placed by automatic annotation (unreviewed entries).

Sub-pathway: L-glutamate 5-semialdehyde from L-glutamate
Step 1 of 2: glutamate 5-kinase (EC 2.7.2.11). Genes: proB (FSB78_03075, A0A5C6UDL4)
  L-glutamate + ATP = L-glutamyl 5-phosphate + ADP [RHEA:14877]
Step 2 of 2: glutamate-5-semialdehyde dehydrogenase (EC 1.2.1.41). Genes: proA (FSB78_00970, A0A5C6U9Z3)
  L-glutamate 5-semialdehyde + phosphate + NADP(+) = L-glutamyl 5-phosphate + NADPH + H(+) [RHEA:19541]

Sub-pathway: L-proline from L-glutamate 5-semialdehyde
Step 1 of 1: pyrroline-5-carboxylate reductase (EC 1.5.1.2). Genes: proC (FSB78_06710, A0A5C6UE15)
  L-proline + NADP(+) = (S)-1-pyrroline-5-carboxylate + NADPH + 2 H(+) [RHEA:14109]
  L-proline + NAD(+) = (S)-1-pyrroline-5-carboxylate + NADH + 2 H(+) [RHEA:14105]
